Pantothenate and CoA biosynthesis - Sphingobium chlorophenolicum
KEGG pathway sch00770
Organism: Sphingobium chlorophenolicum (Prokaryotes > Bacteria > Alphaproteobacteria > Sphingobium)
Projected from a reference pathway through KEGG orthologs, so not all of it need apply to this organism.
Class: Metabolism > Metabolism of cofactors and vitamins

[Coenzyme A biosynthesis, pantothenate => CoA (module M00120, complete in this genome)]
Step 1: Pantothenate => D-4'-Phosphopantothenate. ATP + Pantothenate <=> ADP + D-4'-Phosphopantothenate (R03018, EC 2.7.1.33). Catalysed by type III pantothenate kinase: Sphch_1171.
Step 2: D-4'-Phosphopantothenate => (R)-4'-Phosphopantothenoyl-L-cysteine. CTP + D-4'-Phosphopantothenate + L-Cysteine <=> CMP + Diphosphate + (R)-4'-Phosphopantothenoyl-L-cysteine (R04231, EC 6.3.2.5). Catalysed by phosphopantothenoylcysteine decarboxylase / phosphopantothenate---cysteine ligase: Sphch_1596.
Step 3: (R)-4'-Phosphopantothenoyl-L-cysteine => Pantetheine 4'-phosphate. (R)-4'-Phosphopantothenoyl-L-cysteine <=> Pantetheine 4'-phosphate + CO2 (R03269, EC 4.1.1.36). Catalysed by phosphopantothenoylcysteine decarboxylase / phosphopantothenate---cysteine ligase: Sphch_1596.
Step 4: Pantetheine 4'-phosphate <=> Dephospho-CoA. ATP + Pantetheine 4'-phosphate <=> Diphosphate + Dephospho-CoA (R03035, EC 2.7.7.3). Catalysed by pantetheine-phosphate adenylyltransferase: Sphch_1307.
Step 5: Dephospho-CoA => CoA. ATP + Dephospho-CoA <=> ADP + CoA (R00130, EC 2.7.1.24). Catalysed by dephospho-CoA kinase: Sphch_2227.

[Pantothenate biosynthesis, valine/L-aspartate => pantothenate (module M00119, partly present)]
Step 1: L-Valine <=> 3-Methyl-2-oxobutanoic acid. L-Valine + 2-Oxoglutarate <=> 3-Methyl-2-oxobutanoic acid + L-Glutamate (R01214, EC 2.6.1.42). Catalysed by branched-chain amino acid aminotransferase: Sphch_2020.
Step 2: 3-Methyl-2-oxobutanoic acid => 2-Dehydropantoate. 5,10-Methylenetetrahydrofolate + 3-Methyl-2-oxobutanoic acid + H2O <=> Tetrahydrofolate + 2-Dehydropantoate (R01226, EC 2.1.2.11). Catalysed by 3-methyl-2-oxobutanoate hydroxymethyltransferase: Sphch_0058.
Step 3: 2-Dehydropantoate <=> (R)-Pantoate. (R)-Pantoate + NADP+ <=> 2-Dehydropantoate + NADPH + H+ (R02472, EC 1.1.1.169). Catalysed by 2-dehydropantoate 2-reductase: Sphch_0685.
Step 4: New starting compound: L-Aspartate => beta-Alanine. Reaction R00489. No gene is listed for this step.
Step 5: (R)-Pantoate + beta-Alanine => Pantothenate. ATP + (R)-Pantoate + beta-Alanine <=> AMP + Diphosphate + Pantothenate (R02473, EC 6.3.2.1). Catalysed by pantoate--beta-alanine ligase: Sphch_2221.

[Further reactions]
  3-Aminopropanal => beta-Alanine. 3-Aminopropanal + NAD+ + H2O <=> beta-Alanine + NADH + H+ (R00904, EC 1.2.1.3). Catalysed by aldehyde dehydrogenase (NAD+): Sphch_0462, Sphch_0986, Sphch_3249, Sphch_3619.
  Pantetheine 4'-phosphate <=> Dephospho-CoA. Dephospho-CoA + H2O <=> Pantetheine 4'-phosphate + AMP (R03036, EC 3.6.1.9). Catalysed by nucleoside triphosphate diphosphatase: Sphch_0709.
  CoA + Apo-[acyl-carrier protein] => Acyl-carrier protein + Adenosine 3',5'-bisphosphate. CoA + Apo-[acyl-carrier protein] <=> Adenosine 3',5'-bisphosphate + Acyl-carrier protein (R01625, EC 2.7.8.7). Catalysed by holo-[acyl-carrier protein] synthase: Sphch_2452.
  Pyruvate => (S)-2-Acetolactate. (S)-2-Acetolactate + CO2 <=> 2 Pyruvate (R00226, EC 2.2.1.6). Catalysed by acetolactate synthase I/II/III large subunit: Sphch_0568, Sphch_3354, Sphch_4067; acetolactate synthase I/III small subunit: Sphch_0566.
  (S)-2-Acetolactate => (R)-2,3-Dihydroxy-3-methylbutanoate. (R)-2,3-Dihydroxy-3-methylbutanoate + NADP+ <=> (S)-2-Acetolactate + NADPH + H+ (R04439, EC 1.1.1.86). Catalysed by ketol-acid reductoisomerase: Sphch_0565.
  (R)-2,3-Dihydroxy-3-methylbutanoate => 3-Methyl-2-oxobutanoic acid. (R)-2,3-Dihydroxy-3-methylbutanoate <=> 3-Methyl-2-oxobutanoic acid + H2O (R04441, EC 4.2.1.9). Catalysed by dihydroxy-acid dehydratase: Sphch_2935.
  3-Ureidopropionate => beta-Alanine. 3-Ureidopropionate + H2O <=> beta-Alanine + CO2 + Ammonia (R00905, EC 3.5.1.6). Catalysed by beta-ureidopropionase / N-carbamoyl-L-amino-acid hydrolase: Sphch_0459.
  Pantetheine => Pantetheine 4'-phosphate. ATP + Pantetheine <=> ADP + Pantetheine 4'-phosphate (R02971, EC 2.7.1.33). Catalysed by type III pantothenate kinase: Sphch_1171.
  N-((R)-Pantothenoyl)-L-cysteine => (R)-4'-Phosphopantothenoyl-L-cysteine. ATP + N-((R)-Pantothenoyl)-L-cysteine <=> ADP + (R)-4'-Phosphopantothenoyl-L-cysteine (R04391, EC 2.7.1.33). Catalysed by type III pantothenate kinase: Sphch_1171.

[Modules complete in this genome]
  Valine/isoleucine biosynthesis, pyruvate => valine / 2-oxobutanoate => isoleucine (M00019)
  Coenzyme A biosynthesis, pantothenate => CoA (M00120)
